Organism: Medicago truncatula
Source: MapMan bin assignment (PLAZA 5.0)

Genes assigned to this bin (5):
Medtr7g100320, Medtr1g116270, Medtr1g067180, Medtr1g067150, Medtr1g067170

MapMan bin: Redox homeostasis > glutathione-based redox regulation > glutathione S-transferase activities > class lambda glutathione S-transferase
Identifier: 10.3.3.5
Parent bin: Redox homeostasis > glutathione-based redox regulation > glutathione S-transferase activities
